Prephenate biosynthesis in Gordonia alkanivorans CGMCC 6845

Class: Metabolic intermediate biosynthesis. Proteins placed by automatic annotation (unreviewed entries).

Sub-pathway: prephenate from chorismate
Step 1 of 1: chorismate mutase (EC 5.4.99.5). Genes: V525_04770 (W9DHM9)
  chorismate = prephenate [RHEA:13897]
